DNA replication in Saccharophagus degradans 2-40

Class: Genetic information processing. Proteins placed by automatic annotation (unreviewed entries).

Member: ribonucleoside-diphosphate reductase (EC 1.17.4.1). Genes: nrdB2 (Sde_3460, Q21F14), nrdB1 (Sde_2459, Q21HW0), nrdA (Sde_2458, Q21HW1)
  a 2'-deoxyribonucleoside 5'-diphosphate + [thioredoxin]-disulfide + H2O = a ribonucleoside 5'-diphosphate + [thioredoxin]-dithiol [RHEA:23252]
